Organism: Enterococcus canintestini. Proteins placed by automatic annotation (unreviewed entries).

Other members. Genes: AKL21_05535 (A0A267HT56), AKL21_05920 (A0A267HTC9)

Pathway: menaquinone biosynthesis (quinol/quinone metabolism) in Enterococcus canintestini.
